A KEGG organism pathway
Organism: Bacillus mycoides WSBC 10204 (Prokaryotes > Bacteria > Bacilli > Bacillus)
Derived from the reference map by orthology, which does not show that the pathway is active here.

## Reactions
- Daidzin => Daidzein. Daidzin + H2O <=> Daidzein + beta-D-Glucose (R13051, EC 3.2.1.21). Catalysed by beta-glucosidase: bglB (bwei_2036).
- Genistin => Genistein. Genistin + H2O <=> Genistein + beta-D-Glucose (R13052, EC 3.2.1.21). Catalysed by beta-glucosidase: bglB.
- Isoquercitrin => Quercetin. Isoquercitrin + H2O <=> Quercetin + beta-D-Glucose (R13065, EC 3.2.1.21). Catalysed by beta-glucosidase: bglB.
- Naringenin 7-O-beta-D-glucoside => Naringenin. Naringenin 7-O-beta-D-glucoside + H2O <=> Naringenin + beta-D-Glucose (R13081, EC 3.2.1.21). Catalysed by beta-glucosidase: bglB.

This pathway is Degradation of flavonoids - Bacillus mycoides WSBC 10204.
KEGG pathway bww00946
Class: Metabolism > Biosynthesis of other secondary metabolites
